Organism: Citrus clementina
Source: MapMan bin assignment (PLAZA 5.0)

Genes assigned to this bin (1):
- LOC18040601 (protein ELC-like)

MapMan bin: Vesicle trafficking > endocytic trafficking > ESCRT-mediated sorting > ESCRT-I complex > component VPS23
Identifier: 22.4.1.1.1
Parent bin: Vesicle trafficking > endocytic trafficking > ESCRT-mediated sorting > ESCRT-I complex
